Trehalose biosynthesis in Sphingobium lactosutens DS20

Class: Glycan biosynthesis. Proteins placed by automatic annotation (unreviewed entries).

Member: alpha,alpha-trehalose-phosphate synthase (UDP-forming) (EC 2.4.1.15). Genes: RLDS_04505 (T0HVT4)
  D-glucose 6-phosphate + UDP-alpha-D-glucose = alpha,alpha-trehalose 6-phosphate + UDP + H(+) [RHEA:18889]
Member: trehalose-phosphatase (EC 3.1.3.12). Genes: RLDS_04495 (T0IZA5)
  alpha,alpha-trehalose 6-phosphate + H2O = alpha,alpha-trehalose + phosphate [RHEA:23420]
